Organism: Triticum turgidum
Source: MapMan bin assignment (PLAZA 5.0)

Genes assigned to this bin (4):
TRITD2Av1G183990, TRITD4Av1G220060, TRITD2Bv1G151060, TRITD5Bv1G240420

MapMan bin: Coenzyme metabolism > NAD/NADP biosynthesis > Preiss-Handler salvage pathway > nicotinate phosphoribosyltransferase (NAPRT)
Identifier: 7.9.2.2
Parent bin: Coenzyme metabolism > NAD/NADP biosynthesis > Preiss-Handler salvage pathway
